Organism: Pyramidobacter piscolens CE91-St28, genome GCF_022846135.1 (Synergistota); 8 of 11 orthologous groups of one pathway present.

- Cdd, Cytidine deaminase (COG0295; EC 3.5.4.5): MWL86_RS00610 (WP_244388883.1, 260 aa)
- SsnA, Cytosine deaminase (COG0402; EC 3.5.4.1): MWL86_RS04430 (WP_009164479.1, 428 aa), MWL86_RS12080 (WP_244388775.1, 423 aa)
- Upp, Uracil phosphoribosyltransferase (COG0035; EC 2.4.2.9): MWL86_RS06815 (WP_009164847.1, 365 aa)
- PyrR, Uracil phosphoribosyltransferase (COG2065; EC 2.4.2.9): MWL86_RS02385 (WP_279612184.1, 181 aa)
- Udk, Uridine kinase (COG0572; EC 2.7.1.48): MWL86_RS09450 (WP_009164739.1, 558 aa)
- NrdA, Ribonucleotide reductase alpha subunit (COG0209; EC 1.17.4.1): MWL86_RS08875 (WP_244388438.1, 894 aa)
- Udp, Uridine phosphorylase (COG2820; EC 2.4.2.3): MWL86_RS05240 (WP_009165309.1, 276 aa)
- URH1, Pyrimidine-specific ribonucleoside hydrolase (COG1957; EC 3.2.2.8): MWL86_RS06210 (WP_244389499.1, 361 aa)
Not found in this genome: DeoA (COG0213), NrdB (COG0208), Tdk (COG1435)

Pathway or system: Pyrimidine salvage.
